# Sulfur metabolism - Geobacter sp. M21
KEGG pathway gem00920
Organism: Geobacter sp. M21 (Prokaryotes > Bacteria > Thermodesulfobacteriota > Geobacter)
The steps and any description are KEGG's general ones. This genome's genes are matched to them by orthology.
Class: Metabolism > Energy metabolism

Sulfur is an essential element for life and the metabolism of organic sulfur compounds plays an important role in the global sulfur cycle. Sulfur occurs in various oxidation states ranging from +6 in sulfate to -2 in sulfide (H2S). Sulfate reduction can occur in both an energy consuming assimilatory pathway and an energy producing dissimilatory pathway. The assimilatory pathway, which is found in a wide range of organisms, produces reduced sulfur compounds for the biosynthesis of S-containing amino acids and does not lead to direct excretion of sulfide. In the dissimilatory pathway, which is restricted to obligatory anaerobic bacterial and archaeal lineages, sulfate (or sulfur) is the terminal electron acceptor of the respiratory chain producing large quantities of inorganic sulfide. Both pathways start from the activation of sulfate by reaction with ATP to form adenylyl sulfate (APS). In the assimilatory pathway APS is converted to 3'-phosphoadenylyl sulfate (PAPS) and then reduced to sulfite, and sulfite is further reduced to sulfide by the assimilatory sulfite reductase. In the dissimilatory pathway APS is directly reduced to sulfite, and sulfite is further reduced to sulfide by the dissimilatory sulfite reductase. The capacity for oxidation of sulfur is quite widespread among bacteria and archaea, comprising phototrophs and chemolithoautotrophs. The SOX (sulfur-oxidation) system is a well-known sulfur oxidation pathway and is found in both photosynthetic and non-photosynthetic sulfur-oxidizing bacteria. Green sulfur bacteria and purple sulfur bacteria carry out anoxygenic photosynthesis with reduced sulfur compounds such as sulfide and elemental sulfur, as well as thiosulfate (in some species with the SOX system), as the electron donor for photoautotrophic growth. In some chemolithoautotrophic sulfur oxidizers (such as Thiobacillus denitrificans), it has been suggested that dissimilatory sulfur reduction enzymes operate in the reverse direction, forming a sulfur oxidation pathway from sulfite to APS and then to sulfate.

Assimilatory sulfate reduction, sulfate => H2S (module M00176, complete in this genome):
(1) Sulfate <=> Adenylyl sulfate. ATP + Sulfate <=> Diphosphate + Adenylyl sulfate (R00529, EC 2.7.7.4). Catalysed by sulfate adenylyltransferase subunit 1: GM21_1865; sulfate adenylyltransferase subunit 2: GM21_1864.
(2) Adenylyl sulfate => 3'-Phosphoadenylyl sulfate. ATP + Adenylyl sulfate <=> ADP + 3'-Phosphoadenylyl sulfate (R00509, EC 2.7.1.25). Catalysed by adenylylsulfate kinase: GM21_2576.
(3) 3'-Phosphoadenylyl sulfate => Sulfite. Thioredoxin + 3'-Phosphoadenylyl sulfate <=> Thioredoxin disulfide + Sulfite + Adenosine 3',5'-bisphosphate (R02021, EC 1.8.4.8). Catalysed by phosphoadenosine phosphosulfate reductase: GM21_0790, GM21_1863.
(4) Sulfite <=> Hydrogen sulfide. Hydrogen sulfide + 6 Oxidized ferredoxin + 3 H2O <=> Sulfite + 6 Reduced ferredoxin + 6 H+ (R00859, EC 1.8.7.1). Catalysed by sulfite reductase (ferredoxin): GM21_0256.

Cysteine biosynthesis, serine => cysteine (module M00021, complete in this genome):
(1) L-Serine => O-Acetyl-L-serine. L-Serine + Acetyl-CoA <=> O-Acetyl-L-serine + CoA (R00586, EC 2.3.1.30). Catalysed by serine O-acetyltransferase: GM21_2468, GM21_2569.
(2) O-Acetyl-L-serine + Hydrogen sulfide => L-Cysteine. O-Acetyl-L-serine + Hydrogen sulfide <=> L-Cysteine + Acetate (R00897, EC 2.5.1.47). Catalysed by cysteine synthase: GM21_2237.

Further reactions:
- 3'-Phosphoadenylyl sulfate => Adenylyl sulfate. 3'-Phosphoadenylyl sulfate + H2O <=> Adenylyl sulfate + Orthophosphate (R00508, EC 3.1.3.7). Catalysed by bifunctional oligoribonuclease and PAP phosphatase NrnA: GM21_2979.
- O-Succinyl-L-homoserine + Hydrogen sulfide => Succinate + L-Homocysteine. O-Succinyl-L-homoserine + Hydrogen sulfide <=> L-Homocysteine + Succinate (R01288, EC 2.5.1.48). Catalysed by cystathionine gamma-synthase: GM21_2009.
- Thiosulfate => Sulfite. Thiosulfate + Cyanide ion <=> Sulfite + Thiocyanate (R01931, EC 2.8.1.1). Catalysed by thiosulfate/3-mercaptopyruvate sulfurtransferase: GM21_0072, GM21_4123.
- L-Homoserine => O-Succinyl-L-homoserine. Succinyl-CoA + L-Homoserine <=> CoA + O-Succinyl-L-homoserine (R01777, EC 2.3.1.46). Catalysed by homoserine O-acetyltransferase/O-succinyltransferase: GM21_0329.

Compounds on the reference map, across all species:
Acetate; Succinate; 3'-Phosphoadenylyl sulfate; Adenosine 3',5'-bisphosphate; Sulfate; L-Serine; Acetaldehyde; Sulfur; Sulfite; L-Cysteine; L-Homocysteine; Adenylyl sulfate; Taurine; L-Homoserine; Hydrogen sulfide; Thiosulfate; Methanethiol; Dimethyl sulfide; O-Acetyl-L-serine; O-Succinyl-L-homoserine; Trithionate; Tetrathionate; 2-(Methylthio)ethanesulfonate; S,S-Dimethyl-beta-propiothetin; 3-(Methylthio)propanoate; Dimethyl sulfone; Dimethyl sulfoxide; Methanesulfonic acid; Alkanesulfonate; S-Sulfanylglutathione; Polysulfide; 3-(Methylthio)propanoyl-CoA; 3-(Methylthio)acryloyl-CoA; Protein-trisulfide

Modules complete in this genome:
- Cysteine biosynthesis, serine => cysteine (M00021)
- Assimilatory sulfate reduction, sulfate => H2S (M00176)

Related pathways:
- Glycine, serine and threonine metabolism; Cysteine and methionine metabolism; Methane metabolism; Other carbon fixation pathways
